Organism: Zea mays
Source: MapMan bin assignment (PLAZA 5.0)

Initiation (10):
- dsy2 (desynaptic2)
- LOC100271891 (ameiotic 1)
- LOC100276339 (Transmembrane and coiled-coil domain-containing protein 5B)
- LOC100384509 (PHD finger protein MALE MEIOCYTE DEATH 1)
- LOC100501039 (Transmembrane and coiled-coil domain-containing protein 5B)
- LOC103640625 (Protein DYAD)
- LOC103647573 (meiosis-specific protein PAIR2)
- Zm00001eb131680
- Zm00001eb225310
- Zm00001eb269380

Double strand break initiation (10):
- LOC103638879 (protein PUTATIVE RECOMBINATION INITIATION DEFECT 1)
- LOC100191163 (uncharacterized LOC100191163)
- LOC100216726 (uncharacterized LOC100216726)
- Zm00001eb025660
- LOC100273715 (uncharacterized LOC100273715)
- LOC103630570 (protein PAIR1)
- Zm00001eb404350
- LOC103626426 (Type 2 DNA topoisomerase 6 subunit B-like)
- LOC100280291 (uncharacterized LOC100280291)
- LOC100194299 (uncharacterized LOC100194299)

Double strand break processing (6):
- LOC100285133 (double-strand break repair protein MRE11)
- LOC103653563 (DNA repair protein RAD50)
- LOC100278695 (uncharacterized LOC100278695)
- LOC100125648 (Mre11B protein)
- LOC100501841 (Nijmegen breakage syndrome 1 protein)
- PHS1 (Protein POOR HOMOLOGOUS SYNAPSIS 1)

DNA strand exchange (19):
- LOC100126965 (uncharacterized LOC100126965)
- LOC100272286 (uncharacterized LOC100272286)
- LOC100273470 (meiotic recombination protein DMC1)
- LOC100273584 (Replication protein A DNA-binding subunit)
- LOC100280726 (uncharacterized LOC100280726)
- LOC100282702 (Homologous-pairing protein 2 homolog)
- LOC100283481 (uncharacterized LOC100283481)
- LOC100284087 (DNA repair protein RAD51)
- LOC100285013 (OB-fold nucleic acid binding domain containing protein)
- LOC100285427 (uncharacterized LOC100285427)
- LOC100285903 (OB-fold nucleic acid binding domain containing protein)
- LOC100383373 (Replication protein A 70 kDa DNA-binding subunit A)
- LOC103627300 (DNA repair protein XRCC3 homolog)
- LOC103627452 (replication protein A 32 kDa subunit B)
- LOC103641455 (uncharacterized LOC103641455)
- LOC103647183 (meiotic nuclear division protein 1 homolog)
- Zm00001eb007300
- Zm00001eb121860
- Zm00001eb198520

Crossover (37):
LOC100382562 LOC100502424 Zm00001eb352660 LOC100278596 LOC100216934 Zm00001eb337320 LOC100274087 LOC103627474 LOC103647640 LOC100382572 Zm00001eb215200 LOC100273582 LOC100282987 LOC100193153 LOC109944383 LOC103647601 LOC103650756 LOC100277645 LOC100217093 LOC100193425 LOC103635416 LOC100274706 LOC109944384 LOC100383402 Zm00001eb188740
LOC103631706 Zm00001eb188730 LOC103633409 LOC103647676 LOC100500741 Zm00001eb364990 LOC103654570 Zm00001eb384980 LOC100381803 LOC100285664 LOC103645850 LOC103648272

Exit (3):
LOC103629021, LOC100384832, LOC100273725

MapMan bin: Cell cycle organisation > mitosis and meiosis > meiotic recombination
Identifier: 13.3.5
Parent bin: Cell cycle organisation > mitosis and meiosis
Child terms with annotated genes: Cell cycle organisation > mitosis and meiosis > meiotic recombination > meiotic initiation (10); Cell cycle organisation > mitosis and meiosis > meiotic recombination > meiotic double strand break initiation (10); Cell cycle organisation > mitosis and meiosis > meiotic recombination > meiotic double strand break processing (6); Cell cycle organisation > mitosis and meiosis > meiotic recombination > DNA strand exchange (19); Cell cycle organisation > mitosis and meiosis > meiotic recombination > meiotic crossover (37); Cell cycle organisation > mitosis and meiosis > meiotic recombination > meiotic exit (3)
